# Flagellar assembly - Mucilaginibacter gossypii
KEGG pathway mgos02040
Organism: Mucilaginibacter gossypii (Prokaryotes > Bacteria > Bacteroidota > Mucilaginibacter)
The steps and any description are KEGG's general ones. This genome's genes are matched to them by orthology.
Class: Cellular Processes > Cell motility

[Genes]
  DIU38_005560: RNA polymerase sigma factor RpoD/SigA [K03086]
  DIU38_011175: RNA polymerase sigma factor RpoD/SigA [K03086]
  DIU38_017250: RNA polymerase sigma factor RpoD/SigA [K03086]
  DIU38_032680: RNA polymerase sigma factor RpoD/SigA [K03086]
  rpoN (DIU38_007275): RNA polymerase factor sigma-54 [K03092]
